# Ubiquinone and other terpenoid-quinone biosynthesis - Tepidimonas taiwanensis
KEGG pathway ttw00130
Organism: Tepidimonas taiwanensis (Prokaryotes > Bacteria > Betaproteobacteria > Tepidimonas)
Genes are placed on KEGG's reference pathway by orthology. The organism may not use every step.
Class: Metabolism > Metabolism of cofactors and vitamins

Ubiquinone biosynthesis, O2-independent, prokaryotes, chorismate (+ polyprenyl-PP) => ubiquinol (module M00989, complete in this genome):
1) Chorismate <=> 4-Hydroxybenzoate. 4-Hydroxybenzoate + Pyruvate <=> Chorismate (R01302, EC 4.1.3.40). Catalysed by chorismate lyase: LCC91_03595.
2) 4-Hydroxybenzoate + all-trans-Polyprenyl diphosphate => 4-Hydroxy-3-polyprenylbenzoate. all-trans-Polyprenyl diphosphate + 4-Hydroxybenzoate <=> 4-Hydroxy-3-polyprenylbenzoate + Diphosphate (R05000, EC 2.5.1.39). Catalysed by 4-hydroxybenzoate polyprenyltransferase: ubiA (LCC91_12665).
3) 4-Hydroxy-3-polyprenylbenzoate => 2-Polyprenylphenol. 2-Polyprenylphenol + CO2 <=> 4-Hydroxy-3-polyprenylbenzoate (R04985, EC 4.1.1.98). Catalysed by 4-hydroxy-3-polyprenylbenzoate decarboxylase: LCC91_04745; flavin prenyltransferase: LCC91_04750.
4) 2-Polyprenylphenol => 2-Polyprenyl-6-hydroxyphenol. 2-Polyprenylphenol + Prephenate + Acceptor <=> 2-Polyprenyl-6-hydroxyphenol + Phenylpyruvate + CO2 + Reduced acceptor (R13439, EC 1.97.1.15). Catalysed by 2-(all-trans-polyprenyl)phenol 6-hydroxylase (prephenate) UbiU: LCC91_04770; 2-(all-trans-polyprenyl)phenol 6-hydroxylase (prephenate) UbiV: LCC91_04765.
5) 2-Polyprenyl-6-hydroxyphenol => 2-Polyprenyl-6-methoxyphenol. 2-Polyprenyl-6-hydroxyphenol + S-Adenosyl-L-methionine <=> 2-Polyprenyl-6-methoxyphenol + S-Adenosyl-L-homocysteine (R08769, EC 2.1.1.222). Catalysed by 2-polyprenyl-6-hydroxyphenyl methylase / 3-demethylubiquinone-9 3-methyltransferase: ubiG (LCC91_02700).
6) 2-Polyprenyl-6-methoxyphenol => 2-Methoxy-6-all-trans-polyprenyl-1,4-benzoquinol. 2-Polyprenyl-6-methoxyphenol + Prephenate + Acceptor <=> 2-Methoxy-6-all-trans-polyprenyl-1,4-benzoquinol + Phenylpyruvate + CO2 + Reduced acceptor (R13440, EC 1.97.1.15). Catalysed by 2-(all-trans-polyprenyl)phenol 6-hydroxylase (prephenate) UbiU: LCC91_04770; 2-(all-trans-polyprenyl)phenol 6-hydroxylase (prephenate) UbiV: LCC91_04765.
7) 2-Methoxy-6-all-trans-polyprenyl-1,4-benzoquinol => 5-Methoxy-2-methyl-3-(all-trans-polyprenyl)benzene-1,4-diol. S-Adenosyl-L-methionine + 2-Methoxy-6-all-trans-polyprenyl-1,4-benzoquinol <=> S-Adenosyl-L-homocysteine + 5-Methoxy-2-methyl-3-(all-trans-polyprenyl)benzene-1,4-diol (R09737, EC 2.1.1.201). Catalysed by demethylmenaquinone methyltransferase / 2-methoxy-6-polyprenyl-1,4-benzoquinol methylase: LCC91_01070.
8) 5-Methoxy-2-methyl-3-(all-trans-polyprenyl)benzene-1,4-diol => 3-Demethylubiquinol. 5-Methoxy-2-methyl-3-(all-trans-polyprenyl)benzene-1,4-diol + Prephenate + Acceptor <=> 3-Demethylubiquinol + Phenylpyruvate + CO2 + Reduced acceptor (R13441, EC 1.97.1.15). Catalysed by 2-(all-trans-polyprenyl)phenol 6-hydroxylase (prephenate) UbiU: LCC91_04770; 2-(all-trans-polyprenyl)phenol 6-hydroxylase (prephenate) UbiV: LCC91_04765.
9) 3-Demethylubiquinol => Ubiquinol. S-Adenosyl-L-methionine + 3-Demethylubiquinol <=> S-Adenosyl-L-homocysteine + Ubiquinol (R12657, EC 2.1.1.64). Catalysed by 2-polyprenyl-6-hydroxyphenyl methylase / 3-demethylubiquinone-9 3-methyltransferase: ubiG.

Further reactions:
- 1,4-Dihydroxy-2-naphthoate + all-trans-Polyprenyl diphosphate => Demethylmenaquinol. all-trans-Polyprenyl diphosphate + 1,4-Dihydroxy-2-naphthoate <=> Demethylmenaquinol + Diphosphate + CO2 (R10757, EC 2.5.1.74). Catalysed by 1,4-dihydroxy-2-naphthoate polyprenyltransferase: LCC91_00785.
- Demethylmenaquinol => Menaquinol. Demethylmenaquinol + S-Adenosyl-L-methionine <=> Menaquinol + S-Adenosyl-L-homocysteine (R09736, EC 2.1.1.163). Catalysed by demethylmenaquinone methyltransferase / 2-methoxy-6-polyprenyl-1,4-benzoquinol methylase: LCC91_01070.
- 5-Methoxy-2-methyl-3-(all-trans-polyprenyl)benzene-1,4-diol => 3-Demethylubiquinol. 5-Methoxy-2-methyl-3-(all-trans-polyprenyl)benzene-1,4-diol + Reduced acceptor + Oxygen <=> 3-Demethylubiquinol + Acceptor + H2O (R12067, EC 1.14.99.60). Catalysed by 3-demethoxyubiquinol 3-hydroxylase: coq7 (LCC91_09345).
- Phylloquinone => Phylloquinol. Phylloquinone + NADH + H+ <=> Phylloquinol + NAD+ (R03816, EC 1.6.5.2). Catalysed by NAD(P)H dehydrogenase (quinone): LCC91_08665.
- Links 2-Polyprenyl-3-methyl-6-methoxy-1,4-benzoquinone and 2-Polyprenyl-3-methyl-5-hydroxy-6-methoxy-1,4-benzoquinone. 2-Polyprenyl-3-methyl-6-methoxy-1,4-benzoquinone + Reduced acceptor + Oxygen <=> 2-Polyprenyl-3-methyl-5-hydroxy-6-methoxy-1,4-benzoquinone + Acceptor + H2O (R08775, EC 1.14.13.-). Catalysed by 3-demethoxyubiquinol 3-hydroxylase: coq7.
- Menaquinone => Menaquinol. Menaquinone + H+ + NADH <=> Menaquinol + NAD+ (R02964, EC 1.6.5.2). Catalysed by NAD(P)H dehydrogenase (quinone): LCC91_08665.
- 3-(4-Hydroxyphenyl)pyruvate => Homogentisate. 3-(4-Hydroxyphenyl)pyruvate + Oxygen <=> Homogentisate + CO2 (R02521, EC 1.13.11.27). Catalysed by 4-hydroxyphenylpyruvate dioxygenase: hppD (LCC91_11065).
- 2-Polyprenyl-6-methoxy-1,4-benzoquinone + S-Adenosyl-L-methionine <=> 2-Polyprenyl-3-methyl-6-methoxy-1,4-benzoquinone + S-Adenosyl-L-homocysteine (R08774). Catalysed by demethylmenaquinone methyltransferase / 2-methoxy-6-polyprenyl-1,4-benzoquinol methylase: LCC91_01070.

Modules complete in this genome:
- Ubiquinone biosynthesis, O2-independent, prokaryotes, chorismate (+ polyprenyl-PP) => ubiquinol (M00989)
